# RNA degradation - Burkholderia mallei NCTC 10247
KEGG pathway bmn03018
Organism: Burkholderia mallei NCTC 10247 (Prokaryotes > Bacteria > Betaproteobacteria > Burkholderia)
Derived from the reference map by orthology, which does not show that the pathway is active here.
Class: Genetic Information Processing > Folding, sorting and degradation

Genes
- BMA10247_3264: pyrophosphatase, MutT/NUDIX family [K08311; EC 3.6.1.-]
- rne (BMA10247_1814): ribonuclease E [K08300; EC 3.1.26.12]
- eno (BMA10247_1466): phosphopyruvate hydratase [K01689; EC 4.2.1.11]
- pnp (BMA10247_0408): polyribonucleotide nucleotidyltransferase [K00962; EC 2.7.7.8]
- BMA10247_0323: DEAD/DEAH box helicase [K11927; EC 5.6.2.7]
- rhlE (BMA10247_2460): ATP-dependent RNA helicase RhlE [K11927; EC 5.6.2.7]
- rnr (BMA10247_1021): ribonuclease R [K12573; EC 3.1.13.1]
- recQ (BMA10247_3472): ATP-dependent DNA helicase RecQ [K03654; EC 5.6.2.4]
- rho (BMA10247_1126): transcription termination factor Rho [K03628]
- dnaK (BMA10247_2206): chaperone protein DnaK [K04043]
- groL (BMA10247_1863): chaperonin GroL [K04077; EC 5.6.1.7]
- BMA10247_1038: hfq protein [K03666]
- hfq (BMA10247_1101): RNA chaperone Hfq [K03666]
- ppk (BMA10247_0581): polyphosphate kinase [K00937; EC 2.7.4.1]
- ppk2 (BMA10247_A1318): polyphosphate kinase 2 [K22468; EC 2.7.4.34]
- pcnB (BMA10247_2199): poly(A) polymerase [K00970; EC 2.7.7.19]
